Sevir.7G064400 targets
Setaria viridis, PlantRegMap

Method: promoter motif matches that lie in conserved elements or pass the FunTFBS conservation filter

Targets with a functional binding site (FunTFBS) (7):
Sevir.1G033400, Sevir.1G204800, Sevir.2G015700, Sevir.2G041400, Sevir.2G425900, Sevir.6G091000, Sevir.9G067500

Targets with a motif in a conserved element (82):
Sevir.1G052600, Sevir.1G170000, Sevir.1G183600, Sevir.1G249500, Sevir.1G275500, Sevir.1G341800, Sevir.1G383800, Sevir.2G018300, Sevir.2G018400, Sevir.2G032100, Sevir.2G035200, Sevir.2G044200, Sevir.2G063000, Sevir.2G067300, Sevir.2G144600, Sevir.2G241200, Sevir.2G327700, Sevir.2G331300, Sevir.2G343500, Sevir.2G366800, Sevir.3G015900, Sevir.3G021500, Sevir.3G062900, Sevir.3G108200, Sevir.3G146700,
Sevir.3G152100, Sevir.3G172500, Sevir.3G174400, Sevir.3G212000, Sevir.3G216900, Sevir.3G229600, Sevir.3G265300, Sevir.4G059600, Sevir.4G143300, Sevir.4G192300, Sevir.4G247400, Sevir.4G276400, Sevir.5G031000, Sevir.5G070700, Sevir.5G123100, Sevir.5G165800, Sevir.5G167100, Sevir.5G324800, Sevir.5G334900, Sevir.5G359100, Sevir.5G408300, Sevir.5G413400, Sevir.5G433500, Sevir.5G437600, Sevir.5G459600,
Sevir.6G001500, Sevir.6G022900, Sevir.6G194700, Sevir.7G032300, Sevir.7G095500, Sevir.7G100700, Sevir.7G197700, Sevir.7G198100, Sevir.7G336100, Sevir.8G009300, Sevir.8G041900, Sevir.8G064500, Sevir.9G015200, Sevir.9G036600, Sevir.9G038400, Sevir.9G046600, Sevir.9G053000, Sevir.9G073100, Sevir.9G074700, Sevir.9G143700, Sevir.9G146600, Sevir.9G146700, Sevir.9G155200, Sevir.9G183300, Sevir.9G251400,
Sevir.9G317900, Sevir.9G349100, Sevir.9G349600, Sevir.9G389000, Sevir.9G418300, Sevir.9G458100, Sevir.9G555200
